Lipid metabolism > glycerolipid biosynthesis > cardiolipin > cardiolipin deacylase
Carica papaya, MapMan bin assignment (PLAZA 5.0)

Identifier: 5.2.8.2
Parent bin: Lipid metabolism > glycerolipid biosynthesis > cardiolipin

Genes assigned to this bin (1):
- Cpa.g.sc140.24
